map04900 - Anopheles nili
KEGG pathway anil04900
Organism: Anopheles nili (Eukaryotes > Animals > Insects > Diptera)
The steps and any description are KEGG's general ones. This genome's genes are matched to them by orthology.
Only part of this genome's gene assignments is listed here.

Genes
- 128725473: sepiapterin reductase [K00072; EC 1.1.1.153]
- Dhpr (128731140): dihydropteridine reductase [K00357; EC 1.5.1.34]
- ple (128725428): tyrosine 3-monooxygenase [K00501; EC 1.14.16.2]
- Pi3K92E (128728487): phosphatidylinositol-4,5-bisphosphate 3-kinase catalytic subunit alpha/beta/delta [K00922; EC 2.7.1.153]
- 128727790: aromatic-L-amino-acid/L-tryptophan decarboxylase [K01593; EC 4.1.1.28, 4.1.1.105]
- purple (128723726): 6-pyruvoyltetrahydropterin/6-carboxytetrahydropterin synthase [K01737; EC 4.2.3.12, 4.1.2.50]
- 128721088: heat shock protein 70 B2 isoform X1 [K03283]
- 128724071: heat shock protein 70 B2-like isoform X1 [K03283]
- Dop2R (128721684): dopamine receptor D2 [K04145]
- Dsor1 (128730839): mitogen-activated protein kinase kinase 1 [K04368; EC 2.7.12.2]
- rl (128727275): mitogen-activated protein kinase 1/3 [K04371; EC 2.7.11.24]
- hop (128724115): Janus kinase 2 [K04447; EC 2.7.10.2]
- Akt (128722049): RAC serine/threonine-protein kinase [K04456; EC 2.7.11.1]
- Med (128730880): mothers against decapentaplegic homolog 4 [K04501]
- 128726307: guanine nucleotide-binding protein G(I)/G(S)/G(T) subunit beta-1 [K04536]
- Gbeta5 (128731438): guanine nucleotide-binding protein subunit beta-5 [K04539]
- Galphai (128727801): guanine nucleotide-binding protein G(i) subunit alpha [K04630]
- Galphas (128722044): guanine nucleotide-binding protein G(s) subunit alpha [K04632]
- Galphaq (128725459): guanine nucleotide-binding protein G(q) subunit alpha [K04634]
- 128729461: voltage-dependent calcium channel L type alpha-1D [K04851]
- Ca-alpha1T (128731378): voltage-dependent calcium channel T type alpha-1G [K04854]
- slo (128722200): potassium large conductance calcium-activated channel subfamily M alpha member 1 [K04936]
- 128722009: gamma-aminobutyric acid receptor subunit alpha [K05175]
- 128725616: glutamate receptor 3 [K05199]
- Nmdar1 (128720550): glutamate receptor ionotropic, NMDA 1 [K05208]
- HDAC1 (128726975): histone deacetylase 1/2 [K06067; EC 3.5.1.98]
- Hsl (128731196): hormone-sensitive lipase [K07188; EC 3.1.1.79]
- Tor (128725265): serine/threonine-protein kinase mTOR [K07203; EC 2.7.11.1]
- Ac3 (128723591): adenylate cyclase 3 [K08043; EC 4.6.1.1]
- Adcy8 (128722014): adenylate cyclase 8 [K08048; EC 4.6.1.1]
- Ac13E (128728772): adenylate cyclase 9 [K08049; EC 4.6.1.1]
- kar (128727666): MFS transporter, MCT family, solute carrier family 16 (monocarboxylic acid transporters), member 10 [K08187]
- CrebA (128722095): cyclic AMP-responsive element-binding protein 3 [K09048]
- 128722151: GATA-binding protein 4 [K09183]
- 128730422: G1/S-specific cyclin-D2 [K10151]
- Stat92E (128729190): signal transducer and activator of transcription 5B [K11224]
- 128721653: 17beta-estradiol 17-dehydrogenase / 3alpha(17beta)-hydroxysteroid dehydrogenase (NAD+) / 3-oxoacyl-[acyl-carrier protein] reductase alpha subunit [K13370; EC 1.1.1.62, 1.1.1.239]
- dsb (128722649): lysosome membrane protein 2 [K13885]
- MED14 (128722884): mediator of RNA polymerase II transcription subunit 14 [K15156]
- grn (128721968): GATA-binding protein 2 [K17894]
- Smox (128726136): mothers against decapentaplegic homolog 3 [K23605]
